One subsystem of EMBL GEMs Lewinella cohaerens DSM 23179, a genome-scale metabolic model of Lewinella cohaerens DSM 23179: 17 reactions and 15 genes.
The model file names no subsystems; reactions are grouped by the subsystem or pathway that their identifiers have in BiGG, VMH, KEGG or MetaCyc, so a group may be only a fragment of its pathway.

reaction | equation | compartment | EC | gene rule | PMID
3-hydroxyisobutyryl-CoA hydrolase | H2O + (S)-3-Hydroxyisobutyryl-CoA => CoA + H+ + 3-Hydroxy-2-methylpropanoate | cytosol | 3.1.2.4 | - | -
Acetolactate synthase | H+ + 2 Pyruvate => (S)-2-Acetolactate + CO2 | cytosol | 2.2.1.6 | WP_020537119.1 and WP_020537120.1 | -
Ketol-acid reductoisomerase (2,3-dihydroxy-3-methylbutanoate) | (R)-2,3-Dihydroxy-3-methylbutanoate + NADP+ <=> (S)-2-Acetolactate + H+ + NADPH | cytosol | 1.1.1.86 | - | -
Acyl CoA dehydrogenase  isobutyryl CoA | O2 + 2 Isobutyryl-CoA => 2 H2O + 2 2-Methylprop-2-enoyl-CoA | cytosol | 1.3.99.2 | WP_020535796.1 or WP_020536295.1 | -
Dihydroxy-acid dehydratase (2,3-dihydroxy-3-methylbutanoate) | (R)-2,3-Dihydroxy-3-methylbutanoate => 3-Methyl-2-oxobutanoate + H2O | cytosol | 4.2.1.9 | WP_020537121.1 or WP_020537340.1 | -
2-isopropylmalate synthase | 3-Methyl-2-oxobutanoate + Acetyl-CoA + H2O => 3-Carboxy-3-hydroxy-4-methylpentanoate + CoA + H+ | cytosol | 2.3.3.13 | WP_020534203.1 | -
2-isopropylmalate hydratase | 2-Isopropylmaleate + H2O <=> 3-Carboxy-3-hydroxy-4-methylpentanoate | cytosol | 4.2.1.33 | WP_020534204.1 or (WP_020534204.1 and WP_020534205.1) | -
Valine transaminase | 2-Oxoglutarate + L-Valine <=> 3-Methyl-2-oxobutanoate + L-Glutamate | cytosol | 2.6.1.6 | WP_020534324.1 or WP_020539614.1 | -
Isoleucine transaminase | 2-Oxoglutarate + L-Isoleucine <=> (S)-3-Methyl-2-oxopentanoate + L-Glutamate | cytosol | 2.6.1.42 | WP_020534324.1 or WP_020539614.1 | -
Leucine transaminase | 2-Oxoglutarate + L-Leucine <=> 4-Methyl-2-oxopentanoate + L-Glutamate | cytosol | 2.6.1.67 | WP_020534324.1 or WP_020539614.1 | -
3-isopropylmalate dehydrogenase | 3-Carboxy-2-hydroxy-4-methylpentanoate + NAD+ => 3-Carboxy-4-methyl-2-oxopentanoate + H+ + NADH | cytosol | 1.1.1.85 | WP_020534206.1 | -
2-Oxo-4-methyl-3-carboxypentanoate decarboxylation | 3-Carboxy-4-methyl-2-oxopentanoate + H+ => 4-Methyl-2-oxopentanoate + CO2 | cytosol | 1.1.1.85 | WP_020534206.1 (can also be spontaneous) | -
3-isopropylmalate dehydratase | 3-Carboxy-2-hydroxy-4-methylpentanoate <=> 2-Isopropylmaleate + H2O | cytosol | 4.2.1.33 | WP_020534204.1 or (WP_020534204.1 and WP_020534205.1) | -
L-threonine deaminase | L-Threonine => 2-Oxobutanoate + Ammonium | cytosol | 4.3.1.19 | WP_020536699.1 or WP_020537110.1 or WP_020538465.1 | -
2-aceto-2-hydroxybutanoate synthase | 2-Oxobutanoate + H+ + Pyruvate => (S)-2-Aceto-2-hydroxybutanoate + CO2 | cytosol | 2.2.1.6 | WP_020537119.1 and WP_020537120.1 | -
Ketol-acid reductoisomerase (2-Acetolactate) | (S)-2-Aceto-2-hydroxybutanoate + H+ + NADPH <=> (R)-2,3-Dihydroxy-3-methylpentanoate + NADP+ | cytosol | 1.1.1.86 | - | -
Dihydroxy-acid dehydratase (2,3-dihydroxy-3-methylpentanoate) | (R)-2,3-Dihydroxy-3-methylpentanoate => (S)-3-Methyl-2-oxopentanoate + H2O | cytosol | 4.2.1.9 | WP_020537121.1 or WP_020537340.1 | -

Genes: WP_020537119.1, WP_020537120.1, WP_020535796.1, WP_020536295.1, WP_020537121.1, WP_020537340.1, WP_020534324.1, WP_020539614.1, WP_020534206.1, WP_020534204.1, WP_020534205.1, WP_020534203.1, WP_020536699.1, WP_020537110.1, WP_020538465.1

Subsystem: Valine, leucine, and isoleucine metabolism